# Lipid metabolism > fatty acid biosynthesis > mitochondrial fatty acid synthase (mtFAS) system > phosphopantetheinyl transferase (mtPPT)

Organism: Zostera marina
Source: MapMan bin assignment (PLAZA 5.0)

Genes assigned to this bin (2):
- Zosma877g00010
- Zosma113g00010

Identifier: 5.1.5.2
Parent bin: Lipid metabolism > fatty acid biosynthesis > mitochondrial fatty acid synthase (mtFAS) system
